Protein modification > phosphorylation > TKL protein kinase superfamily > RLCK-VII receptor-like protein kinase families
Ceratophyllum demersum, MapMan bin assignment (PLAZA 5.0)

Identifier: 18.4.1.37
Parent bin: Protein modification > phosphorylation > TKL protein kinase superfamily
Child terms with annotated genes: Protein modification > phosphorylation > TKL protein kinase superfamily > RLCK-VII receptor-like protein kinase families > receptor-like protein kinase (RLCK-VIIa) (32)

Protein modification > phosphorylation > TKL protein kinase superfamily > RLCK-VII receptor-like protein kinase families > receptor-like protein kinase (RLCK-VIIa) (32):
- CDE01G0275
- CDE01G0482
- CDE02G0005
- CDE02G0570
- CDE02G1930
- CDE02G2815
- CDE02G3968
- CDE02G4130
- CDE04G0158
- CDE04G0890
- CDE04G1131
- CDE04G1462
- CDE04G2974
- CDE04G3776
- CDE05G0044
- CDE05G0291
- CDE05G1439
- CDE05G1981
- CDE05G2084
- CDE05G2294
- CDE06G0879
- CDE06G1101
- CDE06G1384
- CDE06G2838
- CDE07G1008
- CDE07G1770
- CDE07G2040
- CDE08G1134
- CDE08G1225
- CDE09G0287
- CDE09G0740
- CDE11G1224
